# Secondary bile acid biosynthesis - Gordonia sp. KTR9
KEGG pathway gor00121
Organism: Gordonia sp. KTR9 (Prokaryotes > Bacteria > Actinomycetota > Gordonia)
Genes are placed on KEGG's reference pathway by orthology. The organism may not use every step.
Class: Metabolism > Lipid metabolism

The secondary bile acids are derived from the primary bile acids by the enzymatic action of intestinal bacteria through the process of deconjugation and dehydroxylation. The secondary bile acids in humans include deoxycholic acid and lithocholic acid, formed from the 7alpha-dehydroxylation of cholic acid and chenodeoxycholic acid, respectively.

Genes
KTR9_4545: short-chain dehydorgenase/reductase [K00076; EC 1.1.1.159]
